Pathway: Citrate cycle (TCA cycle) - Coccidioides immitis
KEGG pathway cim00020
Organism: Coccidioides immitis (Eukaryotes > Fungi > Ascomycetes > Eurotiomycetes)
Derived from the reference map by orthology, which does not show that the pathway is active here.
Class: Metabolism > Carbohydrate metabolism

Citrate cycle (TCA cycle, Krebs cycle) (module M00009, complete in this genome)
1. Acetyl-CoA + Oxaloacetate <=> Citrate. Citrate + CoA <=> Acetyl-CoA + H2O + Oxaloacetate (R00351, EC 2.3.3.1). Catalysed by citrate synthase: CIMG_06294, CIMG_10114.
2. Citrate <=> Isocitrate. Citrate <=> cis-Aconitate + H2O (R01325, EC 4.2.1.3). Catalysed by aconitate hydratase: CIMG_01729. Then: Isocitrate <=> cis-Aconitate + H2O (R01900, EC 4.2.1.3). Catalysed by aconitate hydratase: CIMG_01729. Alternatively: Citrate <=> Isocitrate (R01324, EC 4.2.1.3). Catalysed by aconitate hydratase: CIMG_01729.
3. Isocitrate => 2-Oxoglutarate. Isocitrate + NADP+ <=> Oxalosuccinate + NADPH + H+ (R01899, EC 1.1.1.42). Catalysed by isocitrate dehydrogenase: CIMG_07673. Then: Oxalosuccinate <=> 2-Oxoglutarate + CO2 (R00268, EC 1.1.1.42). Catalysed by isocitrate dehydrogenase: CIMG_07673. Alternatively: Isocitrate + NADP+ <=> 2-Oxoglutarate + CO2 + NADPH + H+ (R00267, EC 1.1.1.42). Catalysed by isocitrate dehydrogenase: CIMG_07673. Alternatively: Isocitrate + NAD+ <=> 2-Oxoglutarate + CO2 + NADH + H+ (R00709, EC 1.1.1.41). Catalysed by isocitrate dehydrogenase (NAD+): CIMG_06836, CIMG_07263.
4. 2-Oxoglutarate + Enzyme N6-(lipoyl)lysine => [Dihydrolipoyllysine-residue succinyltransferase] S-succinyldihydrolipoyllysine. 2-Oxoglutarate + Thiamin diphosphate <=> 3-Carboxy-1-hydroxypropyl-ThPP + CO2 (R00621, EC 1.2.4.2). Catalysed by 2-oxoglutarate dehydrogenase E1 component: CIMG_01597. Then: 3-Carboxy-1-hydroxypropyl-ThPP + Enzyme N6-(lipoyl)lysine <=> [Dihydrolipoyllysine-residue succinyltransferase] S-succinyldihydrolipoyllysine + Thiamin diphosphate (R03316, EC 1.2.4.2). Catalysed by 2-oxoglutarate dehydrogenase E1 component: CIMG_01597. Alternatively: 2-Oxoglutarate + Enzyme N6-(lipoyl)lysine <=> [Dihydrolipoyllysine-residue succinyltransferase] S-succinyldihydrolipoyllysine + CO2 (R01700, EC 1.2.4.2). Catalysed by 2-oxoglutarate dehydrogenase E1 component: CIMG_01597.
5. [Dihydrolipoyllysine-residue succinyltransferase] S-succinyldihydrolipoyllysine <=> Succinyl-CoA + Enzyme N6-(dihydrolipoyl)lysine. Succinyl-CoA + Enzyme N6-(dihydrolipoyl)lysine <=> CoA + [Dihydrolipoyllysine-residue succinyltransferase] S-succinyldihydrolipoyllysine (R02570, EC 2.3.1.61). Catalysed by 2-oxoglutarate dehydrogenase E2 component (dihydrolipoamide succinyltransferase): CIMG_02130.
6. Enzyme N6-(dihydrolipoyl)lysine <=> Enzyme N6-(lipoyl)lysine. Enzyme N6-(dihydrolipoyl)lysine + NAD+ <=> Enzyme N6-(lipoyl)lysine + NADH + H+ (R07618, EC 1.8.1.4). Catalysed by dihydrolipoyl dehydrogenase: CIMG_05551.
7. Succinyl-CoA <=> Succinate. GTP + Succinate + CoA <=> GDP + Orthophosphate + Succinyl-CoA (R00432, EC 6.2.1.4). Catalysed by succinyl-CoA synthetase alpha subunit: CIMG_06044, CIMG06921 (CIMG_13092); succinyl-CoA synthetase beta subunit: CIMG_08546. Alternatively: ITP + Succinate + CoA <=> IDP + Orthophosphate + Succinyl-CoA (R00727, EC 6.2.1.4). Catalysed by succinyl-CoA synthetase alpha subunit: CIMG_06044, CIMG06921; succinyl-CoA synthetase beta subunit: CIMG_08546.
8. Succinate <=> Fumarate. Quinone + Succinate <=> Hydroquinone + Fumarate (R02164, EC 1.3.5.1). Catalysed by succinate dehydrogenase (ubiquinone) flavoprotein subunit: CIMG_06614, CIMG_02339; succinate dehydrogenase (ubiquinone) iron-sulfur subunit: CIMG_05754; succinate dehydrogenase (ubiquinone) cytochrome b560 subunit: CIMG_06617, CIMG_03201; succinate dehydrogenase (ubiquinone) membrane anchor subunit: CIMG_03134.
9. Fumarate <=> (S)-Malate. (S)-Malate <=> Fumarate + H2O (R01082, EC 4.2.1.2). Catalysed by fumarate hydratase, class II: CIMG_05872.
10. (S)-Malate <=> Oxaloacetate. (S)-Malate + NAD+ <=> Oxaloacetate + NADH + H+ (R00342, EC 1.1.1.37). Catalysed by malate dehydrogenase: CIMG_02580, CIMG_05466.

Pyruvate oxidation, pyruvate => acetyl-CoA (module M00307, complete in this genome)
1. Pyruvate + Thiamin diphosphate => 2-(alpha-Hydroxyethyl)thiamine diphosphate. Pyruvate + Thiamin diphosphate <=> 2-(alpha-Hydroxyethyl)thiamine diphosphate + CO2 (R00014, EC 1.2.4.1). Catalysed by pyruvate dehydrogenase E1 component subunit alpha: CIMG_02447; pyruvate dehydrogenase E1 component subunit beta: CIMG_08468.
2. 2-(alpha-Hydroxyethyl)thiamine diphosphate + Enzyme N6-(lipoyl)lysine <=> [Dihydrolipoyllysine-residue acetyltransferase] S-acetyldihydrolipoyllysine + Thiamin diphosphate (R03270, EC 1.2.4.1). Catalysed by pyruvate dehydrogenase E1 component subunit alpha: CIMG_02447; pyruvate dehydrogenase E1 component subunit beta: CIMG_08468.
3. [Dihydrolipoyllysine-residue acetyltransferase] S-acetyldihydrolipoyllysine <=> Acetyl-CoA + Enzyme N6-(dihydrolipoyl)lysine. Acetyl-CoA + Enzyme N6-(dihydrolipoyl)lysine <=> CoA + [Dihydrolipoyllysine-residue acetyltransferase] S-acetyldihydrolipoyllysine (R02569, EC 2.3.1.12). Catalysed by pyruvate dehydrogenase E2 component (dihydrolipoyllysine-residue acetyltransferase): CIMG_05459.
  Alternative to steps 1-3: Pyruvate => Acetyl-CoA. Pyruvate + CoA + NAD+ <=> Acetyl-CoA + CO2 + NADH + H+ (R00209, EC 1.2.1.104). Catalysed by pyruvate dehydrogenase E1 component subunit alpha: CIMG_02447; pyruvate dehydrogenase E1 component subunit beta: CIMG_08468; dihydrolipoyl dehydrogenase: CIMG_05551; pyruvate dehydrogenase E2 component (dihydrolipoyllysine-residue acetyltransferase): CIMG_05459.
4. Enzyme N6-(dihydrolipoyl)lysine <=> Enzyme N6-(lipoyl)lysine. Reaction R07618 (CIMG_05551), as in step 6 of module M00009.

Further reactions
  Acetyl-CoA + Oxaloacetate <=> Citrate. ATP + Citrate + CoA <=> ADP + Orthophosphate + Acetyl-CoA + Oxaloacetate (R00352, EC 2.3.3.8). Catalysed by ATP citrate (pro-S)-lyase: CIMG_09690, CIMG_09691.
  Oxaloacetate => Phosphoenolpyruvate. ATP + Oxaloacetate <=> ADP + Phosphoenolpyruvate + CO2 (R00341, EC 4.1.1.49). Catalysed by phosphoenolpyruvate carboxykinase (ATP): CIMG_01264.
  Pyruvate => Oxaloacetate. ATP + Pyruvate + HCO3- <=> ADP + Orthophosphate + Oxaloacetate (R00344, EC 6.4.1.1). Catalysed by pyruvate carboxylase: CIMG_09573.

Modules complete in this genome
  Citrate cycle, first carbon oxidation, oxaloacetate => 2-oxoglutarate (M00010)
  Citrate cycle, second carbon oxidation, 2-oxoglutarate => oxaloacetate (M00011)
  Gluconeogenesis, oxaloacetate => fructose-6P (M00003)
  Citrate cycle (TCA cycle, Krebs cycle) (M00009)
  Pyruvate oxidation, pyruvate => acetyl-CoA (M00307)
